L-tryptophan biosynthesis

Organism: Arabidopsis halleri
Source: AhalleriCyc enzyme list, placed on PMN pathways by enzyme name (computationally predicted pathway/genome database)

Reaction steps:
1. chorismate + L-glutamine => H+ + anthranilate + L-glutamate + pyruvate (EC 4.1.3.27; ANTHRANSYN-RXN)
   enzyme: anthranilate synthase, encoded by Ah2G21450, Ah5G26420, Ah4G14420, Ah1G30470, Ah6G05770
2. anthranilate + 5-phospho-α-D-ribose 1-diphosphate => N-(5-phosphoribosyl)-anthranilate + diphosphate (EC 2.4.2.18; PRTRANS-RXN)
   enzyme: anthranilate phosphoribosyl transferase, encoded by Ah6G19640, Ah6G33630, Ah2G21450
3. N-(5-phosphoribosyl)-anthranilate => 1-(2-carboxyphenylamino)-1-deoxy-D-ribulose 5-phosphate (EC 5.3.1.24; PRAISOM-RXN)
   enzyme: phosphoribosylanthranilate isomerase, encoded by Ah6G05620
4. H+ + 1-(2-carboxyphenylamino)-1-deoxy-D-ribulose 5-phosphate => (1S,2R)-1-C-(indol-3-yl)glycerol 3-phosphate + CO2 + H2O (EC 4.1.1.48; IGPSYN-RXN)
   enzyme: indole-3-glycerol phosphate synthase, encoded by Ah8G10580, Ah3G32360
5. (1S,2R)-1-C-(indol-3-yl)glycerol 3-phosphate => indole + D-glyceraldehyde 3-phosphate (EC 4.1.2.8; RXN0-2381)
   enzyme: indoleglycerol phosphate aldolase, encoded by Ah6G41540
6. L-serine + indole => L-tryptophan + H2O (EC 4.2.1.122; RXN0-2382)
   enzyme: tryptophan synthase, encoded by Ah2G13830, Ah2G13860, Ah1G12850, Ah6G41540, Ah7G13820, Ah7G38120, Ah8G20170

Genes (17): Ah2G21450, Ah5G26420, Ah4G14420, Ah1G30470, Ah6G05770, Ah6G19640, Ah6G33630, Ah6G05620, Ah8G10580, Ah3G32360, Ah6G41540, Ah2G13830, Ah2G13860, Ah1G12850, Ah7G13820, Ah7G38120, Ah8G20170

Identifier: TRPSYN-PWY
Pathway class: L-tryptophan Biosynthesis
Linked pathways: L-serine -> L-serine biosynthesis I; L-glutamine -> L-glutamine biosynthesis I; 5-phospho-α-D-ribose 1-diphosphate -> PRPP biosynthesis
Evidence in the reference record: experimental

Summary (from the reference record of this pathway):
Tryptophan is an essential amino acid. It is synthesized by plants and microbes. The tryptophan biosynthesis pathway in plants is essentially the same as it occurs in microbes[PMID 7640526]. The primary role of the pathway in microbes is to supply tryptophan for protein biosynthesis. In contrast, plants also use the pathway to provide precursors for the synthesis of plant hormone auxin and plant secondary metabolites including glucosinolates and alkaloids. Like its counterpart in microbes, the plant enzyme, anthranilate synthase, catalyzing the first step of the pathway is feed-back regulated by the end product tryptophan[PMID 7972519]. Interestingly, naturally occurring feedback-insensitive anthranilate synthase has been reported in a few plants[PMID 9625706, 16989878]. Expression of the Arabidopsis anthranilate synthase genes is induced by wounding and pathogen infection[PMID 8400875]. The pathway occurs in the chloroplast[PMID 7890741].
